Bacterial chemotaxis - Aminipila luticellarii
KEGG pathway amij02030
Organism: Aminipila luticellarii (Prokaryotes > Bacteria > Clostridia > Aminipila)
Genes are placed on KEGG's reference pathway by orthology. The organism may not use every step.
Class: Cellular Processes > Cell motility

[Interactions and regulation (reference wiring, genes placed by orthology)]
EQM06_01615 [cheA] activates EQM06_01475 [cheY], EQM06_01605 [cheB] and EQM06_12555 [cheV] by phosphorylation.
EQM06_01605 [cheB] activates and inhibits EQM06_00075 [mcp] group (EQM06_00075 [mcp], EQM06_02745 [mcp], EQM06_02865 [mcp], EQM06_05860 [mcp], EQM06_05865 [mcp], EQM06_07475 [mcp], EQM06_07615 [mcp], EQM06_08870 [mcp], EQM06_10520 [mcp], EQM06_10595 [mcp], EQM06_10670 [mcp], EQM06_10840 [mcp], EQM06_12095 [mcp], EQM06_12370 [mcp], EQM06_12565 [mcp]) by demethylation.
EQM06_00075 [mcp] group activates EQM06_01615 [cheA].
EQM06_01475 [cheY] acts indirectly on the complex of fliY/EQM06_00785 [fliN] + fliM + fliG.
EQM06_01475 [cheY] dissociates from EQM06_01655 [cheC].
EQM06_01655 [cheC] binds EQM06_01660 [cheD].
EQM06_01660 [cheD] activates EQM06_00075 [mcp] group.
The complex of fliY/EQM06_00785 [fliN] + fliM + fliG acts indirectly on the complex of motA/EQM06_11785 [motA] + EQM06_02720 [motB]/EQM06_11780 [motB].
EQM06_01610 [cheR] activates and inhibits EQM06_00075 [mcp] group by methylation.
EQM06_07605 [cheX] inhibits EQM06_01475 [cheY] by dephosphorylation.
fliY/EQM06_00785 [fliN] inhibits EQM06_01475 [cheY] by dephosphorylation.
D-Ribose activates rbsB.

[Genes]
EQM06_00075: methyl-accepting chemotaxis protein [K03406]
EQM06_02745: transporter substrate-binding domain-containing protein [K03406]
EQM06_02865: methyl-accepting chemotaxis protein [K03406]
EQM06_05860: methyl-accepting chemotaxis protein [K03406]
EQM06_05865: methyl-accepting chemotaxis protein [K03406]
EQM06_07475: methyl-accepting chemotaxis protein [K03406]
EQM06_07615: methyl-accepting chemotaxis protein [K03406]
EQM06_08870: methyl-accepting chemotaxis protein [K03406]
EQM06_10520: methyl-accepting chemotaxis protein [K03406]
EQM06_10595: chemotaxis protein [K03406]
EQM06_10670: methyl-accepting chemotaxis protein [K03406]
EQM06_10840: HAMP domain-containing protein [K03406]
EQM06_12095: methyl-accepting chemotaxis protein [K03406]
EQM06_12370: methyl-accepting chemotaxis protein [K03406]
EQM06_12565: HAMP domain-containing protein [K03406]
rbsB (EQM06_09125): ribose ABC transporter substrate-binding protein RbsB [K10439]
EQM06_01615: chemotaxis protein CheA [K03407; EC 2.7.13.3]
EQM06_01475: response regulator [K03413]
EQM06_01655: chemotaxis protein CheC [K03410]
EQM06_07605: chemotaxis protein CheX [K03409]
EQM06_01605: chemotaxis response regulator protein-glutamate methylesterase [K03412; EC 3.1.1.61, 3.5.1.44]
EQM06_12555: chemotaxis protein CheV [K03415]
EQM06_01660: chemotaxis protein CheD [K03411; EC 3.5.1.44]
EQM06_01610: protein-glutamate O-methyltransferase CheR [K00575; EC 2.1.1.80]
fliG (EQM06_01420): flagellar motor switch protein FliG [K02410]
fliM (EQM06_01465): flagellar motor switch protein FliM [K02416]
EQM06_00785: hypothetical protein [K02417]
fliY (EQM06_01470): flagellar motor switch phosphatase FliY [K02417]
motA (EQM06_02715): flagellar motor protein MotA [K02556]
EQM06_11785: biopolymer transporter ExbB [K02556]
EQM06_02720: chemotaxis protein MotB [K02557]
EQM06_11780: chemotaxis protein MotB [K02557]
